EMBL GEMs Clavibacter michiganensis subsp sepedonicus ATCC 33113: Methylglyoxal Metabolism
Organism: Clavibacter michiganensis subsp sepedonicus ATCC 33113
5 reactions and 6 genes.
The model file names no subsystems; reactions are grouped by the subsystem or pathway that their identifiers have in BiGG, VMH, KEGG or MetaCyc, so a group may be only a fragment of its pathway.

reaction | equation | compartment | EC | gene rule | PMID
Hydroxyacylglutathione hydrolase | H2O + (R)-S-Lactoylglutathione => Reduced glutathione + H+ + D-Lactate | cytosol | 3.1.2.6 | WP_041464287.1 | -
Lacaldehyde reductase (R-propane-1,2-diol forming) | H+ + D-Lactaldehyde + Nicotinamide adenine dinucleotide - reduced <=> (R)-Propane-1,2-diol + Nicotinamide adenine dinucleotide | cytosol | 1.1.1.77 | - | -
Methylglyoxal synthase | Dihydroxyacetone phosphate => Methylglyoxal + Phosphate | cytosol | 4.2.3.3 | WP_041464421.1 (can also be spontaneous) | -
Aldose reductase (methylglyoxal) | H+ + Methylglyoxal + Nicotinamide adenine dinucleotide phosphate - reduced => Acetol + Nicotinamide adenine dinucleotide phosphate | cytosol | 1.1.1.- | WP_012298309.1 or WP_012298571.1 or WP_012299019.1 or WP_012300156.1 | -
L-Lactaldehyde:NADP+ 1-oxidoreductase | H+ + Methylglyoxal + Nicotinamide adenine dinucleotide phosphate - reduced => L-Lactaldehyde + Nicotinamide adenine dinucleotide phosphate | cytosol | 1.2.1.49 | - | -

Genes: WP_012298309.1, WP_012298571.1, WP_012299019.1, WP_012300156.1, WP_041464287.1, WP_041464421.1